A KEGG organism pathway
Organism: Qipengyuania xiapuensis (Prokaryotes > Bacteria > Alphaproteobacteria > Qipengyuania)
Derived from the reference map by orthology, which does not show that the pathway is active here.
Only part of this genome's gene assignments is listed here.

Reactions:
  4-Hydroxybenzoate + all-trans-Polyprenyl diphosphate => 4-Hydroxy-3-polyprenylbenzoate. all-trans-Polyprenyl diphosphate + 4-Hydroxybenzoate <=> 4-Hydroxy-3-polyprenylbenzoate + Diphosphate (R05000, EC 2.5.1.39). Catalysed by 4-hydroxybenzoate polyprenyltransferase: ubiA (K3162_04055).
  2-Polyprenyl-6-hydroxyphenol => 2-Polyprenyl-6-methoxyphenol. 2-Polyprenyl-6-hydroxyphenol + S-Adenosyl-L-methionine <=> 2-Polyprenyl-6-methoxyphenol + S-Adenosyl-L-homocysteine (R08769, EC 2.1.1.222). Catalysed by 2-polyprenyl-6-hydroxyphenyl methylase / 3-demethylubiquinone-9 3-methyltransferase: ubiG (K3162_06795).
  3-Demethylubiquinol => Ubiquinol. S-Adenosyl-L-methionine + 3-Demethylubiquinol <=> S-Adenosyl-L-homocysteine + Ubiquinol (R12657, EC 2.1.1.64). Catalysed by 2-polyprenyl-6-hydroxyphenyl methylase / 3-demethylubiquinone-9 3-methyltransferase: ubiG.

The pathway described above: Ubiquinone and other terpenoid-quinone biosynthesis - Qipengyuania xiapuensis
KEGG pathway qxi00130
Class: Metabolism > Metabolism of cofactors and vitamins
